Pathway: Other glycan degradation - Kosakonia sp. MUSA4
KEGG pathway kou00511
Organism: Kosakonia sp. MUSA4 (Prokaryotes > Bacteria > Enterobacteria > Kosakonia)
Genes are placed on KEGG's reference pathway by orthology. The organism may not use every step.
Class: Metabolism > Glycan biosynthesis and metabolism

[Genes]
lacZ (C0557_05320): beta-galactosidase [K01190; EC 3.2.1.23]
C0557_06985: beta-N-acetylhexosaminidase [K12373; EC 3.2.1.52]
